External stimuli response > temperature > sensing and signalling > transcriptional coactivator (HEMERA)
Oryza sativa ssp. indica, MapMan bin assignment (PLAZA 5.0)

Identifier: 26.4.1.3
Parent bin: External stimuli response > temperature > sensing and signalling

Genes assigned to this bin (1):
- OsR498G0102064700.01
